Organism: Lactuca sativa
Source: MapMan bin assignment (PLAZA 5.0)

Genes assigned to this bin (3):
- Lsat_1_v5_gn_8_14661
- Lsat_1_v5_gn_9_31960
- Lsat_1_v5_gn_9_63441

MapMan bin: Coenzyme metabolism > tetrahydrofolate metabolism > folyl-polyglutamate synthetase
Identifier: 7.5.6
Parent bin: Coenzyme metabolism > tetrahydrofolate metabolism
